Solute transport > carrier-mediated transport > MFS-type transporter superfamily > organic anion transporter
Solanum tuberosum, MapMan bin assignment (Mercator4 v7, UniTato)

Identifier: 24.2.2.10
Parent bin: Solute transport > carrier-mediated transport > MFS-type transporter superfamily

Genes assigned to this bin (3):
- Soltu.DM.01G045730
- Soltu.DM.11G016640
- Soltu.DM.11G016650
